Nucleotide excision repair - Campylobacter helveticus
KEGG pathway chv03420
Organism: Campylobacter helveticus (Prokaryotes > Bacteria > Campylobacterota > Campylobacter)
Projected from a reference pathway through KEGG orthologs, so not all of it need apply to this organism.
Class: Genetic Information Processing > Replication and repair

[Genes]
  mfd (CHELV3228_1294): transcription-repair coupling factor [K03723; EC 5.6.2.4]
  uvrA (CHELV3228_1475): UvrABC nucleotide excision repair complex, subunit UvrA [K03701]
  uvrB (CHELV3228_1412): UvrABC nucleotide excision repair complex, subunit UvrB [K03702]
  uvrC (CHELV3228_0387): UvrABC nucleotide excision repair complex, subunit UvrC [K03703]
  CHELV3228_1149: UvrD/REP family helicase [K03657; EC 5.6.2.4]
  rep (CHELV3228_0400): ATP-dependent DNA helicase [K03657; EC 5.6.2.4]
  ligA (CHELV3228_1308): DNA ligase, NAD-dependent [K01972; EC 6.5.1.2]
